MapMan bin: Phytohormone action > gibberellin > biosynthesis
Species: Solanum tuberosum
Database: MapMan bin assignment (PLAZA 5.0)
Identifier: 11.6.1
Parent bin: Phytohormone action > gibberellin
Child terms with annotated genes: Phytohormone action > gibberellin > biosynthesis > ent-copalyl diphosphate synthase (3); Phytohormone action > gibberellin > biosynthesis > ent-kaurene oxidase (2); Phytohormone action > gibberellin > biosynthesis > ent-kaurenoic acid oxidase (1); Phytohormone action > gibberellin > biosynthesis > gibberellin 20-oxidase (8); Phytohormone action > gibberellin > biosynthesis > gibberellin 3-oxidase (5)

Phytohormone action > gibberellin > biosynthesis > ent-copalyl diphosphate synthase (3):
PGSC0003DMG400024137, LOC102583793, PGSC0003DMG400020053

Phytohormone action > gibberellin > biosynthesis > ent-kaurene oxidase (2):
- LOC102603753 (ent-kaurenoic acid oxidase 2-like)
- LOC107057906 (beta-amyrin 11-oxidase-like)

Phytohormone action > gibberellin > biosynthesis > ent-kaurenoic acid oxidase (1):
- LOC102589573 (ent-kaurene oxidase, chloroplastic-like)

Phytohormone action > gibberellin > biosynthesis > gibberellin 20-oxidase (8):
PGSC0003DMG400016537, PGSC0003DMG400014071, LOC102581792, PGSC0003DMG400036003, LOC102598207, LOC102602881, PGSC0003DMG400040776, LOC102584697

Phytohormone action > gibberellin > biosynthesis > gibberellin 3-oxidase (5):
LOC102586814, LOC102596258, LOC102582924, LOC102585743, LOC102585516
